MapMan bin: Protein homeostasis > ubiquitin-proteasome system > 26S proteasome > 20S core particle > alpha-type components > component alpha type-3
Species: Malus domestica
Database: MapMan bin assignment (PLAZA 5.0)
Identifier: 19.2.5.1.1.3
Parent bin: Protein homeostasis > ubiquitin-proteasome system > 26S proteasome > 20S core particle > alpha-type components

Genes assigned to this bin (2):
- MD10G1227000
- MD05G1246200
